# Selenocompound metabolism - Lagopus muta (rock ptarmigan)
KEGG pathway lmut00450
Organism: Lagopus muta (rock ptarmigan) (Eukaryotes > Animals > Birds > Galliformes)
Derived from the reference map by orthology, which does not show that the pathway is active here.
Class: Metabolism > Metabolism of other amino acids

Reactions
L-Selenocysteine => L-Alanine + Hydrogen selenide. L-Selenocysteine + Reduced acceptor <=> Hydrogen selenide + L-Alanine + Acceptor (R03599, EC 4.4.1.16). Catalysed by selenocysteine lyase: SCLY (125697376).
Hydrogen selenide => Selenophosphoric acid. ATP + Hydrogen selenide + H2O <=> AMP + Selenophosphoric acid + Orthophosphate (R03595, EC 2.7.9.3). Catalysed by selenide, water dikinase: SEPHS1 (125701301).
O-Phosphoseryl-tRNA(Sec) + Selenophosphoric acid => L-Selenocysteinyl-tRNA(Sec). O-Phosphoseryl-tRNA(Sec) + Selenophosphoric acid + H2O <=> L-Selenocysteinyl-tRNA(Sec) + 2 Orthophosphate (R08224, EC 2.9.1.2). Catalysed by O-phospho-L-seryl-tRNASec:L-selenocysteinyl-tRNA synthase: SEPSECS (125691986).
Selenate => Adenylyl selenate. ATP + Selenate <=> Diphosphate + Adenylyl selenate (R04929, EC 2.7.7.4). Catalysed by 3'-phosphoadenosine 5'-phosphosulfate synthase: PAPSS1 (125692238), PAPSS2 (125693104).
Se-Methyl-L-selenocysteine => Methaneselenol. Se-Methyl-L-selenocysteine + H2O <=> Pyruvate + Ammonia + Methaneselenol (R09366, EC 4.4.1.1, 4.4.1.13). Catalysed by kynurenine---oxoglutarate transaminase / cysteine-S-conjugate beta-lyase / glutamine---phenylpyruvate transaminase: KYAT3 (125693847), KYAT1 (125702550); cystathionine gamma-lyase: CTH (125693830).
Se-Methyl-L-selenocysteine => Methylselenopyruvate. Se-Methyl-L-selenocysteine + 4-Methylthio-2-oxobutanoic acid <=> Methylselenopyruvate + L-Methionine (R09373, EC 2.6.1.-). Catalysed by kynurenine---oxoglutarate transaminase / cysteine-S-conjugate beta-lyase / glutamine---phenylpyruvate transaminase: KYAT3, KYAT1.
L-Selenocystathionine => Selenohomocysteine. L-Selenocystathionine + H2O <=> Selenohomocysteine + Ammonia + Pyruvate (R04941, EC 4.4.1.13). Catalysed by kynurenine---oxoglutarate transaminase / cysteine-S-conjugate beta-lyase / glutamine---phenylpyruvate transaminase: KYAT3, KYAT1.
Selenohomocysteine => L-Selenomethionine. Selenohomocysteine + 5-Methyltetrahydropteroyltri-L-glutamate <=> L-Selenomethionine + Tetrahydropteroyltri-L-glutamate (R09365, EC 2.1.1.13). Catalysed by 5-methyltetrahydrofolate--homocysteine methyltransferase: MTR (125689135).
L-Selenomethionine => Methaneselenol. L-Selenomethionine + H2O <=> Methaneselenol + Ammonia + 2-Oxobutanoate (R04770, EC 4.4.1.1). Catalysed by cystathionine gamma-lyase: CTH.
L-Selenomethionine => Selenomethionyl-tRNA(Met). ATP + L-Selenomethionine + tRNA(Met) <=> AMP + Diphosphate + Selenomethionyl-tRNA(Met) (R04773, EC 6.1.1.10). Catalysed by methionyl-tRNA synthetase: 125699615.
Selenite => Hydrogen selenide. Hydrogen selenide + 3 NADP+ + 3 H2O <=> Selenite + 3 NADPH + 5 H+ (R03596, EC 1.8.1.9). Catalysed by thioredoxin reductase (NADPH): TXNRD1 (125696796), TXNRD3 (125698599), TXNRD2 (125701639).
L-Seryl-tRNA(Sec) => O-Phosphoseryl-tRNA(Sec). L-Seryl-tRNA(Sec) + ATP <=> O-Phosphoseryl-tRNA(Sec) + ADP (R08223, EC 2.7.1.164). Catalysed by O-phosphoseryl-tRNA(Sec) kinase: PSTK (125693338).
Methylselenic acid => Methaneselenol. 2 NADPH + 2 H+ + Methylselenic acid <=> 2 NADP+ + 2 H2O + Methaneselenol (R09372, EC 1.8.1.9). Catalysed by thioredoxin reductase (NADPH): TXNRD1, TXNRD3, TXNRD2.
